One carbon pool by folate in unclassified Ruminococcaceae (metagenomic species pangenome msp_0914)
Subsystem of Gut microbiome atlas model msp_0914, a genome-scale metabolic model of unclassified Ruminococcaceae (metagenomic species pangenome msp_0914). It holds 9 reactions.
The model file names no subsystems; reactions are grouped by the subsystem or pathway that their identifiers have in BiGG, VMH, KEGG or MetaCyc, so a group may be only a fragment of its pathway.

1. 5,10-methylenetetrahydrofolate:NADP+ oxidoreductase (rxn00907), EC 1.5.1.5
   NADP + 5-10-Methylenetetrahydrofolate <-> NADPH + 5-10-Methenyltetrahydrofolate  (cytosol)

2. 5,10-Methenyltetrahydrofolate 5-hydrolase(decyclizing) (rxn01211), EC 3.5.4.9, 6.3.4.3
   H2O + 5-10-Methenyltetrahydrofolate <-> H+ + 10-Formyltetrahydrofolate  (cytosol)

3. 10-Formyltetrahydrofolate:L-methionyl-tRNA N-formyltransferase (rxn06538), EC 2.1.2.9
   10-Formyltetrahydrofolate + L-Methionyl-tRNA -> H+ + Tetrahydrofolate + N-Formylmethionyl-tRNA  (cytosol)

4. Formate:tetrahydrofolate ligase (ADP-forming) (rxn00690), EC 3.5.4.9, 6.3.4.3
   ATP + Formate + Tetrahydrofolate -> ADP + Phosphate + 10-Formyltetrahydrofolate  (cytosol)

5. 5,6,7,8-Tetrahydrofolate:NAD+ oxidoreductase (rxn14120), EC 1.5.1.3
   2 NAD + Tetrahydrofolate <-> 2 NADH + 2 H+ + Folate  (cytosol)

6. rxn03005, EC 2.1.2.2
   H2O + 5-10-Methenyltetrahydrofolate + GAR -> 2 H+ + Tetrahydrofolate + N-Formyl-GAR  (cytosol)

7. 5-methyltetrahydrofolate:NADP+ oxidoreductase (rxn00910), EC 1.5.1.20, 1.7.99.5
   NADPH + H+ + 5-10-Methylenetetrahydrofolate -> NADP + 5-Methyltetrahydrofolate  (cytosol)

8. 5-Formyltetrahydrofolate cyclo-ligase (ADP-forming) (rxn01653), EC 6.3.3.2
   ATP + 5-Formyltetrahydrofolate -> ADP + Phosphate + 5-10-Methenyltetrahydrofolate  (cytosol)

9. 5-methyltetrahydrofolate:NAD+ oxidoreductase (rxn04954), EC 1.5.1.20
   NADH + H+ + 5-10-Methylenetetrahydrofolate -> NAD + 5-Methyltetrahydrofolate  (cytosol)